A KEGG organism pathway
Organism: Bradyrhizobium guangzhouense (Prokaryotes > Bacteria > Alphaproteobacteria > Bradyrhizobium)
The steps and any description are KEGG's general ones. This genome's genes are matched to them by orthology.
Only part of this genome's gene assignments is listed here.

## Reaction sequence 1 (genes listed for only part of it)
1. dTDP-4-oxo-6-deoxy-D-glucose => dTDP-3,4-dioxo-2,6-dideoxy-D-glucose. dTDP-4-oxo-6-deoxy-D-glucose <=> dTDP-3,4-dioxo-2,6-dideoxy-D-glucose + H2O (R05518, EC 4.2.1.159). Catalysed by dTDP-4-dehydro-6-deoxy-alpha-D-glucopyranose 2,3-dehydratase: XH91_11595.
2. dTDP-3,4-dioxo-2,6-dideoxy-D-glucose => dTDP-4-oxo-2,6-dideoxy-D-glucose. dTDP-3,4-dioxo-2,6-dideoxy-D-glucose + NADPH + H+ <=> dTDP-4-oxo-2,6-dideoxy-D-glucose + NADP+ (R05526, EC 1.1.1.384). Catalysed by dTDP-3,4-didehydro-2,6-dideoxy-alpha-D-glucose 3-reductase: XH91_11585.
3. dTDP-4-oxo-2,6-dideoxy-D-glucose => dTDP-4-oxo-2,6-dideoxy-L-mannose. Reaction R08597.
4. dTDP-4-oxo-2,6-dideoxy-L-mannose => dTDP-L-olivose. Reaction R06434.

## Reaction sequence 2 (genes listed for only part of it)
1. D-Glucose 1-phosphate => dTDP-glucose. dTTP + D-Glucose 1-phosphate <=> Diphosphate + dTDP-glucose (R02328, EC 2.7.7.24). Catalysed by glucose-1-phosphate thymidylyltransferase: rfbA (XH91_11575).
2. dTDP-glucose => dTDP-4-oxo-6-deoxy-D-glucose. dTDP-glucose <=> dTDP-4-oxo-6-deoxy-D-glucose + H2O (R06513, EC 4.2.1.46). Catalysed by dTDP-glucose 4,6-dehydratase: rfbB (XH91_11610).
3. dTDP-4-oxo-6-deoxy-D-glucose => dTDP-4-dehydro-beta-L-rhamnose. Reaction R06514.
4. dTDP-4-dehydro-beta-L-rhamnose => dTDP-L-rhamnose. Reaction R02777.

## Further reactions
  dTDP-3,4-dioxo-2,6-dideoxy-D-glucose => dTDP-3-amino-2,3,6-trideoxy-4-keto-D-glucose. dTDP-3,4-dioxo-2,6-dideoxy-D-glucose + L-Glutamate <=> dTDP-3-amino-2,3,6-trideoxy-4-keto-D-glucose + 2-Oxoglutarate (R06631, EC 2.6.1.-). Catalysed by dTDP-3-amino-2,3,6-trideoxy-4-keto-D-glucose/dTDP-3-amino-3,4,6-trideoxy-alpha-D-glucose/dTDP-2,6-dideoxy-D-kanosamine transaminase: XH91_11590.
  dTDP-3-oxo-4,6-dideoxy-D-glucose => dTDP-3-amino-3,4,6-trideoxy-D-glucose. dTDP-3-oxo-4,6-dideoxy-D-glucose + L-Glutamate <=> dTDP-3-amino-3,4,6-trideoxy-D-glucose + 2-Oxoglutarate (R06426, EC 2.6.1.106). Catalysed by dTDP-3-amino-2,3,6-trideoxy-4-keto-D-glucose/dTDP-3-amino-3,4,6-trideoxy-alpha-D-glucose/dTDP-2,6-dideoxy-D-kanosamine transaminase: XH91_11590.
  dTDP-3-oxo-2,6-dideoxy-D-glucose <=> dTDP-2,6-dideoxy-D-kanosamine (R08928). Catalysed by dTDP-3-amino-2,3,6-trideoxy-4-keto-D-glucose/dTDP-3-amino-3,4,6-trideoxy-alpha-D-glucose/dTDP-2,6-dideoxy-D-kanosamine transaminase: XH91_11590.

Name of this pathway: Polyketide sugar unit biosynthesis - Bradyrhizobium guangzhouense
KEGG pathway bgz00523
Class: Metabolism > Metabolism of terpenoids and polyketides
